One subsystem of phaeogem Halopteris paniculata, a genome-scale metabolic model of Halopteris paniculata: 4 reactions and 10 genes.

reaction | equation | compartment | EC | gene rule | PMID
Acetyl-CoA:D-glucosamine-1-phosphate N-acetyltransferase | acetyl-CoA + α-D-glucosamine 1-phosphate -> N-acetyl-α-D-glucosamine 1-phosphate + coenzyme A + H+ | cytosol | - | H_paniculata_contig6100_13803_1 | -
UTP:N-acetyl-alpha-D-glucosamine-1-phosphate uridylyltransferase | UTP + N-acetyl-α-D-glucosamine 1-phosphate + H+ -> UDP-N-acetyl-α-D-glucosamine + diphosphate | cytosol | - | (H_paniculata_contig836_16375_1) or (H_paniculata_contig204_5283_1) or (H_paniculata_contig5735_13293_1) or (H_paniculata_contig1209_1323_1) or (H_paniculata_contig660_14475_1 and H_paniculata_contig5735_13293_1) or (H_paniculata_contig10830_533_1) or (H_paniculata_contig6100_13803_1) | -
Phosphoenolpyruvate:UDP-N-acetyl-D-glucosamine | UDP-N-acetyl-α-D-glucosamine + phosphoenolpyruvate -> UDP-N-acetyl-α-D-glucosamine-enolpyruvate + phosphate | cytosol | - | H_paniculata_contig1338_2112_1 | -
RXN0-5226 | N-acetyl-β-D-glucosamine-1,6-anhydro-N-acetyl-β-D-muramate + H2O -> N-acetyl-β-D-glucosamine + 1,6-anhydro-N-acetyl-β-muramate | cytosol | - | (H_paniculata_contig13862_2369_1) or (H_paniculata_contig6010_13686_1) | -

Subsystem: peptidoglycan recycling I